Organism: Sphingosinicella soli. Proteins placed by automatic annotation (unreviewed entries).

Member: 4-hydroxybenzoate polyprenyltransferase (EC 2.5.1.39). Genes: ubiA (GGQ98_000916, A0A7W7F650)
  all-trans-octaprenyl diphosphate + 4-hydroxybenzoate = 4-hydroxy-3-(all-trans-octaprenyl)benzoate + diphosphate [RHEA:27782]
Member: 2-methoxy-6-polyprenyl-1,4-benzoquinol methylase (EC 2.1.1.201); demethylmenaquinone methyltransferase (EC 2.1.1.163). Genes: ubiE (GGQ98_001133, A0A7W7F5P7)
  a 2-methoxy-6-(all-trans-polyprenyl)benzene-1,4-diol + S-adenosyl-L-methionine = a 5-methoxy-2-methyl-3-(all-trans-polyprenyl)benzene-1,4-diol + S-adenosyl-L-homocysteine + H(+) [RHEA:28286]
  a 2-demethylmenaquinol + S-adenosyl-L-methionine = a menaquinol + S-adenosyl-L-homocysteine + H(+) [RHEA:42640]
Member: 3-demethylubiquinol 3-O-methyltransferase (EC 2.1.1.64); 2-polyprenyl-6-hydroxyphenol methylase (EC 2.1.1.222). Genes: ubiG (GGQ98_000649, A0A7W7F600)
  a 3-demethylubiquinol + S-adenosyl-L-methionine = a ubiquinol + S-adenosyl-L-homocysteine + H(+) [RHEA:44380]
  a 3-(all-trans-polyprenyl)benzene-1,2-diol + S-adenosyl-L-methionine = a 2-methoxy-6-(all-trans-polyprenyl)phenol + S-adenosyl-L-homocysteine + H(+) [RHEA:31411]
Member: 3-demethoxyubiquinol 3-hydroxylase (EC 1.14.99.60). Genes: coq7 (GGQ98_001311, A0A7W7B273)
  a 5-methoxy-2-methyl-3-(all-trans-polyprenyl)benzene-1,4-diol + AH2 + O2 = a 3-demethylubiquinol + A + H2O [RHEA:50908]
Other members. Genes: GGQ98_001134 (A0A7W7F6F5), GGQ98_003251 (A0A7W7F7F1)

Pathway: ubiquinone biosynthesis (cofactor biosynthesis) in Sphingosinicella soli.
